Protein homeostasis > protein quality control > ribosome-associated chaperone activities > NAC chaperone heterodimer > subunit alpha
Helianthus annuus, MapMan bin assignment (PLAZA 5.0)

Identifier: 19.1.2.1.1
Parent bin: Protein homeostasis > protein quality control > ribosome-associated chaperone activities > NAC chaperone heterodimer

Genes assigned to this bin (7):
HanXRQChr01g0008071 HanXRQChr04g0111521 HanXRQChr06g0177121 HanXRQChr08g0225991 HanXRQChr11g0324531 HanXRQChr11g0341111 HanXRQChr15g0496981
